Pathway: Oxidative phosphorylation - Microbacterium lemovicicum
KEGG pathway mlv00190
Organism: Microbacterium lemovicicum (Prokaryotes > Bacteria > Actinomycetota > Microbacterium)
The steps and any description are KEGG's general ones. This genome's genes are matched to them by orthology.
Class: Metabolism > Energy metabolism

## Reactions
- Succinate + Quinone => Fumarate + Hydroquinone. Quinone + Succinate <=> Hydroquinone + Fumarate (R02164, EC 1.3.5.1). Catalysed by succinate dehydrogenase flavoprotein subunit: sdhA (CVS47_00698); succinate dehydrogenase iron-sulfur subunit: sdhB (CVS47_00697); succinate dehydrogenase cytochrome b subunit: sdhC (CVS47_00700); succinate dehydrogenase membrane anchor subunit: CVS47_00699.

## Other genes on the map
- ndh (CVS47_01957): NADH dehydrogenase [K03885; EC 1.6.5.9]
- qcrA (CVS47_01200): Cytochrome bc1 complex Rieske iron-sulfur subunit [K03890; EC 7.1.1.8]
- qcrB (CVS47_01199): Cytochrome bc1 complex cytochrome b subunit [K03891; EC 7.1.1.8]
- qcrC (CVS47_01201): Cytochrome bc1 complex cytochrome c subunit [K03889; EC 7.1.1.8]
- ctaB (CVS47_01239): Protoheme IX farnesyltransferase [K02257; EC 2.5.1.141]
- ctaF (CVS47_01196): Cytochrome c oxidase polypeptide 4 [K27109; EC 7.1.1.9]
- ctaE (CVS47_01202): Cytochrome c oxidase subunit 3 [K02276; EC 7.1.1.9]
- ctaD (CVS47_01195): putative cytochrome c oxidase subunit 1 [K02274; EC 7.1.1.9]
- ctaC (CVS47_01194): Cytochrome c oxidase subunit 2 [K02275; EC 7.1.1.9]
- ctaA (CVS47_01241): Heme [K02259; EC 1.17.99.9]
- atpA (CVS47_00944): ATP synthase subunit alpha [K02111; EC 7.1.2.2, 7.2.2.1]
- atpD (CVS47_00946): ATP synthase subunit beta [K02112; EC 7.1.2.2, 7.2.2.1]
- atpG (CVS47_00945): ATP synthase gamma chain [K02115]
- atpH (CVS47_00943): ATP synthase subunit delta [K02113]
- atpC (CVS47_00947): ATP synthase epsilon chain [K02114]
- atpB (CVS47_00940): ATP synthase subunit a [K02108]
- atpF (CVS47_00942): ATP synthase subunit b [K02109]
- atpE (CVS47_00941): ATP synthase subunit c [K02110]
- ppa (CVS47_00225): Inorganic pyrophosphatase [K01507; EC 3.6.1.1]
- ppk (CVS47_02254): Polyphosphate kinase [K00937; EC 2.7.4.1]
- CVS47_02804: hypothetical protein [K22468; EC 2.7.4.34]

## Modules complete in this genome
- Succinate dehydrogenase, prokaryotes (M00149)
- Cytochrome bc1 complex respiratory unit (M00151)
- Cytochrome c oxidase, prokaryotes (M00155)
- F-type ATPase, prokaryotes and chloroplasts (M00157)
